# Fructose and mannose metabolism - Chlorobium limicola
KEGG pathway cli00051
Organism: Chlorobium limicola (Prokaryotes > Bacteria > Chlorobiota > Chlorobium)
Derived from the reference map by orthology, which does not show that the pathway is active here.
Class: Metabolism > Carbohydrate metabolism

GDP-Man biosynthesis, Fru-6P => GDP-Man (module M01000, complete in this genome)
1) D-Fructose 6-phosphate <=> D-Mannose 6-phosphate. D-Mannose 6-phosphate <=> D-Fructose 6-phosphate (R00772, EC 5.3.1.8). Catalysed by mannose-1-phosphate guanylyltransferase / mannose-6-phosphate isomerase: Clim_1775.
2) D-Mannose 6-phosphate <=> D-Mannose 1-phosphate (R01818, EC 5.4.2.8). Catalysed by phosphomannomutase: Clim_0319.
3) D-Mannose 1-phosphate => GDP-mannose. GTP + D-Mannose 1-phosphate <=> Diphosphate + GDP-mannose (R00885, EC 2.7.7.13). Catalysed by mannose-1-phosphate guanylyltransferase: Clim_2356; mannose-1-phosphate guanylyltransferase: Clim_2199; mannose-1-phosphate guanylyltransferase / mannose-6-phosphate isomerase: Clim_1775.

Further reactions
  D-Fructose => D-Fructose 6-phosphate. ATP + D-Fructose <=> ADP + D-Fructose 6-phosphate (R00760, EC 2.7.1.4). Catalysed by fructokinase: Clim_2519.
  D-Fructose 6-phosphate => D-Fructose 1,6-bisphosphate. ATP + D-Fructose 6-phosphate <=> ADP + D-Fructose 1,6-bisphosphate (R00756, EC 2.7.1.11). Catalysed by 6-phosphofructokinase 1: Clim_0452.
  D-Fructose 1,6-bisphosphate => D-Fructose 6-phosphate. D-Fructose 1,6-bisphosphate + H2O <=> D-Fructose 6-phosphate + Orthophosphate (R00762, EC 3.1.3.11). Catalysed by fructose-1,6-bisphosphatase I: Clim_0557.
  D-Fructose 1,6-bisphosphate <=> D-Glyceraldehyde 3-phosphate. D-Fructose 1,6-bisphosphate <=> Glycerone phosphate + D-Glyceraldehyde 3-phosphate (R01068, EC 4.1.2.13). Catalysed by fructose-bisphosphate aldolase, class I: Clim_1927; fructose-bisphosphate aldolase, class II: Clim_1253.
  D-Glyceraldehyde 3-phosphate <=> Glycerone phosphate (R01015, EC 5.3.1.1). Catalysed by triosephosphate isomerase (TIM): Clim_1670.
  D-Fructose 1-phosphate <=> Glycerone phosphate + D-Glyceraldehyde (R02568, EC 4.1.2.13). Catalysed by fructose-bisphosphate aldolase, class I: Clim_1927; fructose-bisphosphate aldolase, class II: Clim_1253.
  D-Fructose => D-Fructose 1-phosphate. Protein N(pi)-phospho-L-histidine + D-Fructose <=> Protein histidine + D-Fructose 1-phosphate (R03232, EC 2.7.1.202). Catalysed by fructose PTS system EIIA component: Clim_0294.
  D-Allose 6-phosphate <=> D-Allulose 6-phosphate (R09030, EC 5.3.1.6). Catalysed by ribose 5-phosphate isomerase B: Clim_1258.

Modules complete in this genome
  GDP-Man biosynthesis, Fru-6P => GDP-Man (M01000)
